Organism: Pavo cristatus. Proteins placed by automatic annotation (unreviewed entries).

Other members. Genes: ENSPSTG00000018009.1 (A0A8C9G1Q4)

Pathway: retinol metabolism (cofactor metabolism) in Pavo cristatus.
